Nitrogen metabolism - Rubellicoccus peritrichatus
KEGG pathway puo00910
Organism: Rubellicoccus peritrichatus (Prokaryotes > Bacteria > Verrucomicrobiota > Rubellicoccus)
The steps and any description are KEGG's general ones. This genome's genes are matched to them by orthology.
Class: Metabolism > Energy metabolism

[Reactions]
- Nitrite => Ammonia. Ammonia + 2 H2O + 6 Oxidized ferredoxin <=> Nitrite + 6 Reduced ferredoxin + 6 H+ (R00790, EC 1.7.7.1). Catalysed by ferredoxin-nitrite reductase: RZN69_14900.
- Nitrite => Ammonia. Ammonia + 2 H2O + 6 Ferricytochrome c <=> Nitrite + 6 Ferrocytochrome c + 6 H+ (R05712, EC 1.7.2.2). Catalysed by nitrite reductase (cytochrome c-552): RZN69_05410; cytochrome c nitrite reductase small subunit: nrfH (RZN69_05405).
- Ammonia => L-Glutamine. ATP + L-Glutamate + Ammonia <=> ADP + Orthophosphate + L-Glutamine (R00253, EC 6.3.1.2). Catalysed by glutamine synthetase: glnA (RZN69_00715), RZN69_21510, RZN69_21775.
- L-Glutamine => L-Glutamate. 2 L-Glutamate + 2 Oxidized ferredoxin <=> L-Glutamine + 2-Oxoglutarate + 2 Reduced ferredoxin + 2 H+ (R00021, EC 1.4.7.1). Catalysed by glutamate synthase (ferredoxin): gltB (RZN69_03830).
- L-Glutamate <=> Ammonia. L-Glutamate + NADP+ + H2O <=> 2-Oxoglutarate + Ammonia + NADPH + H+ (R00248, EC 1.4.1.13, 1.4.1.4). Catalysed by glutamate dehydrogenase (NADP+): gdhA (RZN69_18280); glutamate synthase (NADPH) small chain: RZN69_03835.
- L-Glutamine => L-Glutamate. 2 L-Glutamate + NADP+ <=> L-Glutamine + 2-Oxoglutarate + NADPH + H+ (R00114, EC 1.4.1.13). Catalysed by glutamate synthase (NADPH) small chain: RZN69_03835.
- CO2 => HCO3-. HCO3- + H+ <=> CO2 + H2O (R10092, EC 4.2.1.1). Catalysed by carbonic anhydrase: RZN69_18225.
- HCO3- + Cyanate => Carbamate. Cyanate + H+ + HCO3- <=> CO2 + Carbamate (R03546, EC 4.2.1.104). Catalysed by cyanate lyase: cynS (RZN69_16555).

[Other genes on the map]
- RZN69_14930: CmpA/NrtA family ABC transporter substrate-binding protein [K15576]
- RZN69_14935: CmpA/NrtA family ABC transporter substrate-binding protein [K15576]
- RZN69_16535: CmpA/NrtA family ABC transporter substrate-binding protein [K15576]
- RZN69_16540: CmpA/NrtA family ABC transporter substrate-binding protein [K15576]
- RZN69_14925: ABC transporter permease subunit [K15577]
- RZN69_16545: ABC transporter permease subunit [K15577]
- RZN69_14920: ABC transporter ATP-binding protein [K15578; EC 7.3.2.4]
- RZN69_16550: ABC transporter ATP-binding protein [K15578; EC 7.3.2.4]
- RZN69_14915: ABC transporter ATP-binding protein [K15579]
